# Carbon fixation pathways in prokaryotes - Thermus brevis PS18
KEGG pathway tbf00720
Organism: Thermus brevis PS18
Projected from a reference pathway through KEGG orthologs, so not all of it need apply to this organism.
Only part of this genome's gene assignments is listed here.
Class: Metabolism > Energy metabolism

Reactions
- Acetyl-CoA => Malonyl-CoA. ATP + Acetyl-CoA + HCO3- <=> ADP + Orthophosphate + Malonyl-CoA (R00742, EC 6.4.1.2). Catalysed by acetyl-CoA carboxylase, biotin carboxylase subunit: accC (KQ693_07880); acetyl-CoA carboxylase carboxyl transferase subunit beta: accD (KQ693_04090).
- Fumarate <=> (S)-Malate. (S)-Malate <=> Fumarate + H2O (R01082, EC 4.2.1.2). Catalysed by fumarate hydratase, class II: fumC (KQ693_07060).
- Pyruvate => Phosphoenolpyruvate. ATP + Pyruvate + Orthophosphate <=> AMP + Phosphoenolpyruvate + Diphosphate (R00206, EC 2.7.9.1). Catalysed by pyruvate, orthophosphate dikinase: ppdK (KQ693_08220).
- Succinate => Succinyl-CoA. ATP + Succinate + CoA <=> ADP + Orthophosphate + Succinyl-CoA (R00405, EC 6.2.1.5). Catalysed by succinyl-CoA synthetase alpha subunit: sucD (KQ693_06960); succinyl-CoA synthetase beta subunit: sucC (KQ693_06965).
